Photosynthesis > photophosphorylation > linear electron flow > ferredoxin-NADP reductase (FNR) activity > ferredoxin-NADP oxidoreductase
Sequoiadendron giganteum, MapMan bin assignment (PLAZA 5.0)

Identifier: 1.1.5.2.1
Parent bin: Photosynthesis > photophosphorylation > linear electron flow > ferredoxin-NADP reductase (FNR) activity

Genes assigned to this bin (1):
- SEGI_24088
